Organism: Rhodococcus pyridinivorans. Proteins placed by automatic annotation (unreviewed entries).

Sub-pathway: UDP-N-acetyl-alpha-D-glucosamine from N-acetyl-alpha-D-glucosamine 1-phosphate
Step 1 of 1: UDP-N-acetylglucosamine diphosphorylase (EC 2.7.7.23); glucosamine-1-phosphate N-acetyltransferase (EC 2.3.1.157). Genes: glmU (INP59_05510, A0A7T7RPK6)
  N-acetyl-alpha-D-glucosamine 1-phosphate + UTP + H(+) = UDP-N-acetyl-alpha-D-glucosamine + diphosphate [RHEA:13509]
  alpha-D-glucosamine 1-phosphate + acetyl-CoA = N-acetyl-alpha-D-glucosamine 1-phosphate + CoA + H(+) [RHEA:13725]

Pathway: UDP-N-acetyl-alpha-D-glucosamine biosynthesis (nucleotide-sugar biosynthesis) in Rhodococcus pyridinivorans.
